# Amino acid metabolism > aspartate group amino acid biosynthesis > aspartate-derived amino acids > isoleucine > dihydroxy-acid dehydratase

Organism: Chenopodium quinoa
Source: MapMan bin assignment (MapMan store resource 546)

Genes assigned to this bin (4):
- aur62017196-ra
- aur62015873-ra
- aur62020350-ra
- aur62010687-ra

Identifier: 4.2.2.8.5
Parent bin: Amino acid metabolism > aspartate group amino acid biosynthesis > aspartate-derived amino acids > isoleucine
